Organism: Utricularia gibba
Source: MapMan bin assignment (PLAZA 5.0)

Linker histone (2):
unitig_22.g5463, unitig_8.g3891

MapMan bin: Chromatin organisation > chromatin structure > DNA bridging
Identifier: 12.1.2
Parent bin: Chromatin organisation > chromatin structure
Child terms with annotated genes: Chromatin organisation > chromatin structure > DNA bridging > linker histone (H1) (2)
